Organism: Oryza sativa ssp. indica
Source: MapMan bin assignment (PLAZA 5.0)

Genes assigned to this bin (1):
- OsR498G0714925500.01

MapMan bin: DNA damage response > DNA repair polymerase activities > DNA polymerase zeta heterodimer > catalytic subunit REV3
Identifier: 14.2.6.1
Parent bin: DNA damage response > DNA repair polymerase activities > DNA polymerase zeta heterodimer
